L-threonine biosynthesis in Sphingomonas parva (ex Maeng et al. 2020)

Class: Amino-acid biosynthesis. Proteins placed by automatic annotation (unreviewed entries).

Sub-pathway: L-threonine from L-aspartate
Step 1 of 5: aspartate kinase (EC 2.7.2.4). Genes: E2493_06420 (A0A4Y8ZVJ3)
  L-aspartate + ATP = 4-phospho-L-aspartate + ADP [RHEA:23776]
Step 2 of 5: aspartate-semialdehyde dehydrogenase (EC 1.2.1.11). Genes: asd (E2493_05855, A0A4Y8ZTM3)
  L-aspartate 4-semialdehyde + phosphate + NADP(+) = 4-phospho-L-aspartate + NADPH + H(+) [RHEA:24284]
Step 4 of 5: homoserine kinase (EC 2.7.1.39). Genes: thrB (E2493_04445, A0A4Y8ZTT0)
  L-homoserine + ATP = O-phospho-L-homoserine + ADP + H(+) [RHEA:13985]
Step 5 of 5: threonine synthase (EC 4.2.3.1). Genes: thrC (E2493_04440, A0A4Y8ZVE3)
  O-phospho-L-homoserine + H2O = L-threonine + phosphate [RHEA:10840]

Not placed at a step:
Other members. Genes: E2493_04450 (A0A4Y8ZXB3)
